Phenylacetate degradation in Kribbella pittospori

Class: Aromatic compound metabolism. Proteins placed by automatic annotation (unreviewed entries).

Member: phenylacetate--CoA ligase (EC 6.2.1.30). Genes: paaF (E0H73_34445, A0A4R0KJH9)
  2-phenylacetate + ATP + CoA = phenylacetyl-CoA + AMP + diphosphate [RHEA:20956]
